Organism: Strigamia maritima. Proteins placed by automatic annotation (unreviewed entries).

Member: 3-hydroxyacyl-[acyl-carrier-protein] dehydratase (EC 4.2.1.59); 3-oxoacyl-[acyl-carrier-protein] reductase (EC 1.1.1.100); beta-ketoacyl-[acyl-carrier-protein] synthase I (EC 2.3.1.41); enoyl-[acyl-carrier-protein] reductase (NADPH, Re-specific) (EC 1.3.1.39); enoyl-[acyl-carrier-protein] reductase (EC 1.3.1.104); oleoyl-[acyl-carrier-protein] hydrolase (EC 3.1.2.14); [acyl-carrier-protein] S-acetyltransferase (EC 2.3.1.38). Genes: SMAR008354 (T1J426)
  a (3R)-hydroxyacyl-[ACP] = a (2E)-enoyl-[ACP] + H2O [RHEA:13097]
  (3R)-hydroxydecanoyl-[ACP] = (2E)-decenoyl-[ACP] + H2O [RHEA:41860]
  a (3R)-hydroxyacyl-[ACP] + NADP(+) = a 3-oxoacyl-[ACP] + NADPH + H(+) [RHEA:17397]
  a fatty acyl-[ACP] + malonyl-[ACP] + H(+) = a 3-oxoacyl-[ACP] + holo-[ACP] + CO2 [RHEA:22836]
  hexanoyl-[ACP] + malonyl-[ACP] + H(+) = 3-oxooctanoyl-[ACP] + holo-[ACP] + CO2 [RHEA:41836]
  decanoyl-[ACP] + malonyl-[ACP] + H(+) = 3-oxododecanoyl-[ACP] + holo-[ACP] + CO2 [RHEA:41868]
  octanoyl-[ACP] + malonyl-[ACP] + H(+) = 3-oxodecanoyl-[ACP] + holo-[ACP] + CO2 [RHEA:41852]
  tetradecanoyl-[ACP] + malonyl-[ACP] + H(+) = 3-oxohexadecanoyl-[ACP] + holo-[ACP] + CO2 [RHEA:41900]
  dodecanoyl-[ACP] + malonyl-[ACP] + H(+) = 3-oxotetradecanoyl-[ACP] + holo-[ACP] + CO2 [RHEA:41884]
  butanoyl-[ACP] + malonyl-[ACP] + H(+) = 3-oxohexanoyl-[ACP] + holo-[ACP] + CO2 [RHEA:41820]
  a 2,3-saturated acyl-[ACP] + NADP(+) = a (2E)-enoyl-[ACP] + NADPH + H(+) [RHEA:22564]
  (3R)-hydroxyhexadecanoyl-[ACP] = (2E)-hexadecenoyl-[ACP] + H2O [RHEA:41908]
  3-oxooctanoyl-[ACP] + NADPH + H(+) = (3R)-hydroxyoctanoyl-[ACP] + NADP(+) [RHEA:41840]
  (3R)-hydroxytetradecanoyl-[ACP] = (2E)-tetradecenoyl-[ACP] + H2O [RHEA:41892]
  (3R)-hydroxyoctanoyl-[ACP] = (2E)-octenoyl-[ACP] + H2O [RHEA:41844]
  3-oxobutanoyl-[ACP] + NADPH + H(+) = (3R)-hydroxybutanoyl-[ACP] + NADP(+) [RHEA:41804]
  (3R)-hydroxyhexanoyl-[ACP] = (2E)-hexenoyl-[ACP] + H2O [RHEA:41828]
  3-oxodecanoyl-[ACP] + NADPH + H(+) = (3R)-hydroxydecanoyl-[ACP] + NADP(+) [RHEA:41856]
  (3R)-hydroxybutanoyl-[ACP] = (2E)-butenoyl-[ACP] + H2O [RHEA:41808]
  (2E)-butenoyl-[ACP] + NADPH + H(+) = butanoyl-[ACP] + NADP(+) [RHEA:41812]
  3-oxohexadecanoyl-[ACP] + NADPH + H(+) = (3R)-hydroxyhexadecanoyl-[ACP] + NADP(+) [RHEA:41904]
  3-oxohexanoyl-[ACP] + NADPH + H(+) = (3R)-hydroxyhexanoyl-[ACP] + NADP(+) [RHEA:41824]
  hexadecanoyl-[ACP] + malonyl-[ACP] + H(+) = 3-oxooctadecanoyl-[ACP] + holo-[ACP] + CO2 [RHEA:41916]
  (3R)-hydroxydodecanoyl-[ACP] = (2E)-dodecenoyl-[ACP] + H2O [RHEA:41876]
  3-oxooctadecanoyl-[ACP] + NADPH + H(+) = (3R)-hydroxyoctadecanoyl-[ACP] + NADP(+) [RHEA:41920]
  (2E)-decenoyl-[ACP] + NADPH + H(+) = decanoyl-[ACP] + NADP(+) [RHEA:41864]
  (2E)-dodecenoyl-[ACP] + NADPH + H(+) = dodecanoyl-[ACP] + NADP(+) [RHEA:41880]
  hexadecanoyl-[ACP] + H2O = hexadecanoate + holo-[ACP] + H(+) [RHEA:41932]
  tetradecanoyl-[ACP] + H2O = tetradecanoate + holo-[ACP] + H(+) [RHEA:30123]
  (2E)-octadecenoyl-[ACP] + NADPH + H(+) = octadecanoyl-[ACP] + NADP(+) [RHEA:41928]
  (2E)-octenoyl-[ACP] + NADPH + H(+) = octanoyl-[ACP] + NADP(+) [RHEA:41848]
  (3R)-hydroxyoctadecanoyl-[ACP] = (2E)-octadecenoyl-[ACP] + H2O [RHEA:41924]
  (2E)-tetradecenoyl-[ACP] + NADPH + H(+) = tetradecanoyl-[ACP] + NADP(+) [RHEA:41896]
  holo-[ACP] + acetyl-CoA = acetyl-[ACP] + CoA [RHEA:41788]
  (2E)-hexenoyl-[ACP] + NADPH + H(+) = hexanoyl-[ACP] + NADP(+) [RHEA:41832]
  (2E)-hexadecenoyl-[ACP] + NADPH + H(+) = hexadecanoyl-[ACP] + NADP(+) [RHEA:41912]
  3-oxododecanoyl-[ACP] + NADPH + H(+) = (3R)-hydroxydodecanoyl-[ACP] + NADP(+) [RHEA:41872]
  acetyl-[ACP] + malonyl-[ACP] + H(+) = 3-oxobutanoyl-[ACP] + holo-[ACP] + CO2 [RHEA:41800]
  3-oxotetradecanoyl-[ACP] + NADPH + H(+) = (3R)-hydroxytetradecanoyl-[ACP] + NADP(+) [RHEA:41888]
Member: 3-hydroxyacyl-[acyl-carrier-protein] dehydratase (EC 4.2.1.59); 3-oxoacyl-[acyl-carrier-protein] reductase (EC 1.1.1.100); beta-ketoacyl-[acyl-carrier-protein] synthase I (EC 2.3.1.41); enoyl-[acyl-carrier-protein] reductase (NADPH, Re-specific) (EC 1.3.1.39); enoyl-[acyl-carrier-protein] reductase (EC 1.3.1.104); oleoyl-[acyl-carrier-protein] hydrolase (EC 3.1.2.14); [acyl-carrier-protein] S-acetyltransferase (EC 2.3.1.38). Genes: SMAR004463 (T1ITL1)
  a (3R)-hydroxyacyl-[ACP] = a (2E)-enoyl-[ACP] + H2O [RHEA:13097]
  (3R)-hydroxydecanoyl-[ACP] = (2E)-decenoyl-[ACP] + H2O [RHEA:41860]
  a (3R)-hydroxyacyl-[ACP] + NADP(+) = a 3-oxoacyl-[ACP] + NADPH + H(+) [RHEA:17397]
  a fatty acyl-[ACP] + malonyl-[ACP] + H(+) = a 3-oxoacyl-[ACP] + holo-[ACP] + CO2 [RHEA:22836]
  decanoyl-[ACP] + malonyl-[ACP] + H(+) = 3-oxododecanoyl-[ACP] + holo-[ACP] + CO2 [RHEA:41868]
  hexanoyl-[ACP] + malonyl-[ACP] + H(+) = 3-oxooctanoyl-[ACP] + holo-[ACP] + CO2 [RHEA:41836]
  dodecanoyl-[ACP] + malonyl-[ACP] + H(+) = 3-oxotetradecanoyl-[ACP] + holo-[ACP] + CO2 [RHEA:41884]
  octanoyl-[ACP] + malonyl-[ACP] + H(+) = 3-oxodecanoyl-[ACP] + holo-[ACP] + CO2 [RHEA:41852]
  tetradecanoyl-[ACP] + malonyl-[ACP] + H(+) = 3-oxohexadecanoyl-[ACP] + holo-[ACP] + CO2 [RHEA:41900]
  butanoyl-[ACP] + malonyl-[ACP] + H(+) = 3-oxohexanoyl-[ACP] + holo-[ACP] + CO2 [RHEA:41820]
  a 2,3-saturated acyl-[ACP] + NADP(+) = a (2E)-enoyl-[ACP] + NADPH + H(+) [RHEA:22564]
  (3R)-hydroxyhexadecanoyl-[ACP] = (2E)-hexadecenoyl-[ACP] + H2O [RHEA:41908]
  3-oxobutanoyl-[ACP] + NADPH + H(+) = (3R)-hydroxybutanoyl-[ACP] + NADP(+) [RHEA:41804]
  (3R)-hydroxyoctanoyl-[ACP] = (2E)-octenoyl-[ACP] + H2O [RHEA:41844]
  (2E)-butenoyl-[ACP] + NADPH + H(+) = butanoyl-[ACP] + NADP(+) [RHEA:41812]
  3-oxooctanoyl-[ACP] + NADPH + H(+) = (3R)-hydroxyoctanoyl-[ACP] + NADP(+) [RHEA:41840]
  3-oxohexadecanoyl-[ACP] + NADPH + H(+) = (3R)-hydroxyhexadecanoyl-[ACP] + NADP(+) [RHEA:41904]
  (3R)-hydroxybutanoyl-[ACP] = (2E)-butenoyl-[ACP] + H2O [RHEA:41808]
  (3R)-hydroxyhexanoyl-[ACP] = (2E)-hexenoyl-[ACP] + H2O [RHEA:41828]
  3-oxodecanoyl-[ACP] + NADPH + H(+) = (3R)-hydroxydecanoyl-[ACP] + NADP(+) [RHEA:41856]
  3-oxohexanoyl-[ACP] + NADPH + H(+) = (3R)-hydroxyhexanoyl-[ACP] + NADP(+) [RHEA:41824]
  hexadecanoyl-[ACP] + malonyl-[ACP] + H(+) = 3-oxooctadecanoyl-[ACP] + holo-[ACP] + CO2 [RHEA:41916]
  (3R)-hydroxydodecanoyl-[ACP] = (2E)-dodecenoyl-[ACP] + H2O [RHEA:41876]
  (3R)-hydroxytetradecanoyl-[ACP] = (2E)-tetradecenoyl-[ACP] + H2O [RHEA:41892]
  (2E)-octadecenoyl-[ACP] + NADPH + H(+) = octadecanoyl-[ACP] + NADP(+) [RHEA:41928]
  (2E)-octenoyl-[ACP] + NADPH + H(+) = octanoyl-[ACP] + NADP(+) [RHEA:41848]
  (3R)-hydroxyoctadecanoyl-[ACP] = (2E)-octadecenoyl-[ACP] + H2O [RHEA:41924]
  (2E)-decenoyl-[ACP] + NADPH + H(+) = decanoyl-[ACP] + NADP(+) [RHEA:41864]
  (2E)-dodecenoyl-[ACP] + NADPH + H(+) = dodecanoyl-[ACP] + NADP(+) [RHEA:41880]
  hexadecanoyl-[ACP] + H2O = hexadecanoate + holo-[ACP] + H(+) [RHEA:41932]
  3-oxooctadecanoyl-[ACP] + NADPH + H(+) = (3R)-hydroxyoctadecanoyl-[ACP] + NADP(+) [RHEA:41920]
  (2E)-hexenoyl-[ACP] + NADPH + H(+) = hexanoyl-[ACP] + NADP(+) [RHEA:41832]
  (2E)-hexadecenoyl-[ACP] + NADPH + H(+) = hexadecanoyl-[ACP] + NADP(+) [RHEA:41912]
  3-oxododecanoyl-[ACP] + NADPH + H(+) = (3R)-hydroxydodecanoyl-[ACP] + NADP(+) [RHEA:41872]
  tetradecanoyl-[ACP] + H2O = tetradecanoate + holo-[ACP] + H(+) [RHEA:30123]
  holo-[ACP] + acetyl-CoA = acetyl-[ACP] + CoA [RHEA:41788]
  (2E)-tetradecenoyl-[ACP] + NADPH + H(+) = tetradecanoyl-[ACP] + NADP(+) [RHEA:41896]
  acetyl-[ACP] + malonyl-[ACP] + H(+) = 3-oxobutanoyl-[ACP] + holo-[ACP] + CO2 [RHEA:41800]
  3-oxotetradecanoyl-[ACP] + NADPH + H(+) = (3R)-hydroxytetradecanoyl-[ACP] + NADP(+) [RHEA:41888]
Member: 3-hydroxyacyl-[acyl-carrier-protein] dehydratase (EC 4.2.1.59); 3-oxoacyl-[acyl-carrier-protein] reductase (EC 1.1.1.100); beta-ketoacyl-[acyl-carrier-protein] synthase I (EC 2.3.1.41); enoyl-[acyl-carrier-protein] reductase (NADPH, Re-specific) (EC 1.3.1.39); enoyl-[acyl-carrier-protein] reductase (EC 1.3.1.104); oleoyl-[acyl-carrier-protein] hydrolase (EC 3.1.2.14); [acyl-carrier-protein] S-acetyltransferase (EC 2.3.1.38). Genes: SMAR012101 (T1JE63)
  a (3R)-hydroxyacyl-[ACP] = a (2E)-enoyl-[ACP] + H2O [RHEA:13097]
  (3R)-hydroxydecanoyl-[ACP] = (2E)-decenoyl-[ACP] + H2O [RHEA:41860]
  a (3R)-hydroxyacyl-[ACP] + NADP(+) = a 3-oxoacyl-[ACP] + NADPH + H(+) [RHEA:17397]
  a fatty acyl-[ACP] + malonyl-[ACP] + H(+) = a 3-oxoacyl-[ACP] + holo-[ACP] + CO2 [RHEA:22836]
  dodecanoyl-[ACP] + malonyl-[ACP] + H(+) = 3-oxotetradecanoyl-[ACP] + holo-[ACP] + CO2 [RHEA:41884]
  octanoyl-[ACP] + malonyl-[ACP] + H(+) = 3-oxodecanoyl-[ACP] + holo-[ACP] + CO2 [RHEA:41852]
  hexanoyl-[ACP] + malonyl-[ACP] + H(+) = 3-oxooctanoyl-[ACP] + holo-[ACP] + CO2 [RHEA:41836]
  tetradecanoyl-[ACP] + malonyl-[ACP] + H(+) = 3-oxohexadecanoyl-[ACP] + holo-[ACP] + CO2 [RHEA:41900]
  decanoyl-[ACP] + malonyl-[ACP] + H(+) = 3-oxododecanoyl-[ACP] + holo-[ACP] + CO2 [RHEA:41868]
  butanoyl-[ACP] + malonyl-[ACP] + H(+) = 3-oxohexanoyl-[ACP] + holo-[ACP] + CO2 [RHEA:41820]
  a 2,3-saturated acyl-[ACP] + NADP(+) = a (2E)-enoyl-[ACP] + NADPH + H(+) [RHEA:22564]
  (3R)-hydroxyhexadecanoyl-[ACP] = (2E)-hexadecenoyl-[ACP] + H2O [RHEA:41908]
  3-oxohexadecanoyl-[ACP] + NADPH + H(+) = (3R)-hydroxyhexadecanoyl-[ACP] + NADP(+) [RHEA:41904]
  (3R)-hydroxyoctanoyl-[ACP] = (2E)-octenoyl-[ACP] + H2O [RHEA:41844]
  (2E)-butenoyl-[ACP] + NADPH + H(+) = butanoyl-[ACP] + NADP(+) [RHEA:41812]
  3-oxobutanoyl-[ACP] + NADPH + H(+) = (3R)-hydroxybutanoyl-[ACP] + NADP(+) [RHEA:41804]
  3-oxooctanoyl-[ACP] + NADPH + H(+) = (3R)-hydroxyoctanoyl-[ACP] + NADP(+) [RHEA:41840]
  (3R)-hydroxydodecanoyl-[ACP] = (2E)-dodecenoyl-[ACP] + H2O [RHEA:41876]
  (3R)-hydroxytetradecanoyl-[ACP] = (2E)-tetradecenoyl-[ACP] + H2O [RHEA:41892]
  (3R)-hydroxyhexanoyl-[ACP] = (2E)-hexenoyl-[ACP] + H2O [RHEA:41828]
  3-oxodecanoyl-[ACP] + NADPH + H(+) = (3R)-hydroxydecanoyl-[ACP] + NADP(+) [RHEA:41856]
  3-oxohexanoyl-[ACP] + NADPH + H(+) = (3R)-hydroxyhexanoyl-[ACP] + NADP(+) [RHEA:41824]
  hexadecanoyl-[ACP] + malonyl-[ACP] + H(+) = 3-oxooctadecanoyl-[ACP] + holo-[ACP] + CO2 [RHEA:41916]
  (3R)-hydroxybutanoyl-[ACP] = (2E)-butenoyl-[ACP] + H2O [RHEA:41808]
  (2E)-octadecenoyl-[ACP] + NADPH + H(+) = octadecanoyl-[ACP] + NADP(+) [RHEA:41928]
  tetradecanoyl-[ACP] + H2O = tetradecanoate + holo-[ACP] + H(+) [RHEA:30123]
  (2E)-decenoyl-[ACP] + NADPH + H(+) = decanoyl-[ACP] + NADP(+) [RHEA:41864]
  (2E)-dodecenoyl-[ACP] + NADPH + H(+) = dodecanoyl-[ACP] + NADP(+) [RHEA:41880]
  (2E)-octenoyl-[ACP] + NADPH + H(+) = octanoyl-[ACP] + NADP(+) [RHEA:41848]
  (3R)-hydroxyoctadecanoyl-[ACP] = (2E)-octadecenoyl-[ACP] + H2O [RHEA:41924]
  (2E)-hexenoyl-[ACP] + NADPH + H(+) = hexanoyl-[ACP] + NADP(+) [RHEA:41832]
  (2E)-hexadecenoyl-[ACP] + NADPH + H(+) = hexadecanoyl-[ACP] + NADP(+) [RHEA:41912]
  3-oxooctadecanoyl-[ACP] + NADPH + H(+) = (3R)-hydroxyoctadecanoyl-[ACP] + NADP(+) [RHEA:41920]
  (2E)-tetradecenoyl-[ACP] + NADPH + H(+) = tetradecanoyl-[ACP] + NADP(+) [RHEA:41896]
  hexadecanoyl-[ACP] + H2O = hexadecanoate + holo-[ACP] + H(+) [RHEA:41932]
  acetyl-[ACP] + malonyl-[ACP] + H(+) = 3-oxobutanoyl-[ACP] + holo-[ACP] + CO2 [RHEA:41800]
  3-oxotetradecanoyl-[ACP] + NADPH + H(+) = (3R)-hydroxytetradecanoyl-[ACP] + NADP(+) [RHEA:41888]
  3-oxododecanoyl-[ACP] + NADPH + H(+) = (3R)-hydroxydodecanoyl-[ACP] + NADP(+) [RHEA:41872]
  holo-[ACP] + acetyl-CoA = acetyl-[ACP] + CoA [RHEA:41788]
Member: very-long-chain (3R)-3-hydroxyacyl-CoA dehydratase (EC 4.2.1.134). Genes: SMAR004910 (T1IUT0), SMAR011632 (T1JCW2)
  a very-long-chain (3R)-3-hydroxyacyl-CoA = a very-long-chain (2E)-enoyl-CoA + H2O [RHEA:45812]
Other members. Genes: SMAR001840 (T1ILK7), SMAR007700 (T1J2B6)

Pathway: fatty acid biosynthesis (lipid metabolism) in Strigamia maritima.
